Organism: Larimichthys crocea. Proteins placed by automatic annotation (unreviewed entries).

Member: glycine hydroxymethyltransferase (EC 2.1.2.1). Genes: D5F01_LYC18335 (A0A6G0HV97), D5F01_LYC08363 (A0A6G0IP06), D5F01_LYC02848 (A0A6G0J436)
  (6R)-5,10-methylene-5,6,7,8-tetrahydrofolate + glycine + H2O = (6S)-5,6,7,8-tetrahydrofolate + L-serine [RHEA:15481]
Member: methylenetetrahydrofolate reductase (NADPH) (EC 1.5.1.53); methylenetetrahydrofolate reductase [NAD(P)H] (EC 1.5.1.20). Genes: D5F01_LYC08842 (A0A6G0IQD9)
  (6S)-5-methyl-5,6,7,8-tetrahydrofolate + NADP(+) = (6R)-5,10-methylene-5,6,7,8-tetrahydrofolate + NADPH + H(+) [RHEA:19817]
Member: methenyltetrahydrofolate cyclohydrolase (EC 3.5.4.9); formate--tetrahydrofolate ligase (EC 6.3.4.3). Genes: D5F01_LYC11477 (A0A6G0IE03)
  (6R)-5,10-methenyltetrahydrofolate + H2O = (6R)-10-formyltetrahydrofolate + H(+) [RHEA:23700]
  (6S)-5,6,7,8-tetrahydrofolate + formate + ATP = (6R)-10-formyltetrahydrofolate + ADP + phosphate [RHEA:20221]
Other members. Genes: D5F01_LYC14779 (A0A6G0I6M2)

Pathway: tetrahydrofolate interconversion (one-carbon metabolism) in Larimichthys crocea.
